EMBL GEMs Anaerolinea thermophila UNI 1: Fatty Acid Metabolism
Organism: Anaerolinea thermophila UNI 1
5 reactions.
The model file names no subsystems; reactions are grouped by the subsystem or pathway that their identifiers have in BiGG, VMH, KEGG or MetaCyc, so a group may be only a fragment of its pathway.

- ATP + 9 CoA + 7 FAD + 8 H2O + 8 NAD+ + Octadecenoate (n-C18:1) -> 9 Acetyl-CoA + AMP + 7 FADH2 + 8 H+ + 8 NADH + Diphosphate in the cytosol. FAO10, no gene assigned.
- 3 H+ + Malonyl-CoA + 2 NADPH + Tetradecanoate (n-C14:0) -> CO2 + CoA + H2O + Hexadecanoate (n-C16:0) + 2 NADP+ in the cytosol. Fatty acid synthase  n C160 (EC 2.3.1.85), no gene assigned.
- 3 H+ + Hexadecanoate (n-C16:0) + Malonyl-CoA + 2 NADPH -> CO2 + CoA + H2O + 2 NADP+ + Octadecanoate (n-C18:0) in the cytosol. Fatty acid synthase  n C180 (EC 2.3.1.85), no gene assigned.
- H2O + Phosphatidylethanolamine (dihexadecanoyl, n-C16:0) -> 2-Acyl-sn-glycero-3-phosphoethanolamine (n-C16:0) + H+ + Hexadecanoate (n-C16:0) in the cytosol. PLIPA1E160 (EC 3.1.1.32), no gene assigned.
- H2O + Phosphatidylethanolamine (dioctadecanoyl, n-C18:0) -> 2-Acyl-sn-glycero-3-phosphoethanolamine (n-C18:0) + H+ + Octadecanoate (n-C18:0) in the cytosol. PLIPA1E180 (EC 3.1.1.32), no gene assigned.